# Integrin signaling - Pipistrellus kuhlii (Kuhl's pipistrelle)
KEGG pathway pkl04518
Organism: Pipistrellus kuhlii (Kuhl's pipistrelle) (Eukaryotes > Animals > Mammals > Chiroptera)
The steps and any description are KEGG's general ones. This genome's genes are matched to them by orthology.

[Interactions and regulation (reference wiring, genes placed by orthology)]
  LAMC3 group (LAMC3, LAMB4, LAMA2, LAMA1, LAMA3, LAMA5, LAMA4, LAMB1, LAMB2, LAMB3, LAMC1, LAMC2) activates the complex of ITGB1 + ITGA3.
  VCAM1 activates the complex of ITGA9 + ITGB1.
  FN1 activates the complex of ITGB1 + ITGA5.
  FN1 activates the complex of ITGAV + ITGB1.
  COL1A2 group (COL1A2, COL1A1, COL2A1, COL4A3, COL4A4, COL4A1, COL4A2, COL4A6, COL4A5, COL6A3, COL6A6, COL6A5, COL6A2, COL6A1, COL9A1, COL9A3, COL9A2, 118715360 [COL6A]) activates the complex of ITGB1 + ITGA1.
  LAMC3 group activates the complex of ITGB1 + ITGA1.
  COL1A2 group activates the complex of ITGA2 + ITGB1.
  LAMC3 group activates the complex of ITGA2 + ITGB1.
  CHAD activates the complex of ITGA2 + ITGB1.
  RELN activates the complex of ITGB1 + ITGA3.
  THBS4 group (THBS4, THBS2, THBS3, COMP, THBS1) activates the complex of ITGB1 + ITGA3.
  LAMC3 group activates the complex of ITGB1 + ITGA6.
  SPP1 activates the complex of ITGA9 + ITGB1.
  TNXB group (TNXB, TNC, TNN, TNR) activates the complex of ITGA9 + ITGB1.
  VCAM1 activates the complex of ITGB1 + ITGA4.
  MADCAM1 activates the complex of ITGB1 + ITGA4.
  CDH1 activates the complex of ITGAE + ITGB7.
  ICAM1/ICAM2/ICAM3 activates the complex of ITGAL + ITGB2.
  C3/118731250 [C3] activates the complex of 118731522 [ITGAM] + ITGB2.
  ICAM1 activates the complex of 118731522 [ITGAM] + ITGB2.
  FGA/FGB/FGG activates the complex of 118731522 [ITGAM] + ITGB2.
  FN1 activates the complex of ITGA8 + ITGB1.
  VTN activates the complex of ITGA8 + ITGB1.
  TNXB group activates the complex of ITGA8 + ITGB1.
  FBN1 activates the complex of ITGB1 + ITGA5.
  DSPP activates the complex of ITGB1 + ITGA5.
  SPP1 activates the complex of ITGB1 + ITGA5.
  THBS4 group activates the complex of ITGB1 + ITGA5.
  SPP1 activates the complex of ITGAV + ITGB1.
  VTN activates the complex of ITGAV + ITGB1.
  VTN activates the complex of ITGAV + ITGB3.
  FN1 activates the complex of ITGAV + ITGB3.
  VWF activates the complex of ITGAV + ITGB3.
  SPP1 activates the complex of ITGAV + ITGB3.
  COL1A2 group activates the complex of ITGA10 + ITGB1.
  COL1A2 group activates the complex of ITGA11 + ITGB1.
  LAMC3 group activates the complex of ITGB1 + ITGA7.
  LAMC3 group activates the complex of ITGA6 + ITGB4.
  FN1 activates the complex of ITGA4 + ITGB7.
  FN1 activates the complex of ITGB1 + ITGA4.
  SPP1 activates the complex of ITGB1 + ITGA4.
  THBS4 group activates the complex of ITGB1 + ITGA4.
  MADCAM1 activates the complex of ITGA4 + ITGB7.
  VCAM1 activates the complex of ITGA4 + ITGB7.
  C3/118731250 [C3] activates the complex of ITGAX + ITGB2.
  ICAM1 activates the complex of ITGAX + ITGB2.
  FGA/FGB/FGG activates the complex of ITGAX + ITGB2.
  ICAM3 activates the complex of ITGAD + ITGB2.
  VCAM1 activates the complex of ITGAD + ITGB2.
  FGA/FGB/FGG activates the complex of ITGAD + ITGB2.
  The complex of NPNT + FREM1/FREM2 + FRAS1 activates the complex of ITGA8 + ITGB1.
  FN1 activates the complex of ITGA2B + ITGB3.
  VWF activates the complex of ITGA2B + ITGB3.
  THBS4 group activates the complex of ITGA2B + ITGB3.
  FGA/FGB/FGG activates the complex of ITGA2B + ITGB3.
  THBS4 group activates the complex of ITGAV + ITGB3.
  VTN activates the complex of ITGAV + ITGB5.
  IBSP activates the complex of ITGAV + ITGB5.
  SPP1 activates the complex of ITGAV + ITGB5.
  DMP1 activates the complex of ITGAV + ITGB3.
  FGA/FGB/FGG activates the complex of ITGAV + ITGB3.
  TGFB1 activates the complex of ITGAV + ITGB5.
  SPP1 activates the complex of ITGA4 + ITGB7.
  FN1 activates the complex of ITGAD + ITGB2.
  VTN activates the complex of ITGA2B + ITGB3.
  FN1 activates the complex of ITGB6 + ITGAV.
  TNXB group activates the complex of ITGB6 + ITGAV.
  FN1 activates the complex of ITGB8 + ITGAV.
  DSPP activates the complex of ITGB6 + ITGAV.
  TGFB1 activates the complex of ITGB6 + ITGAV.
  TGFB1 activates the complex of ITGB8 + ITGAV.
  CHAD group (LAMC3, CHAD, COL1A2, COL1A1, COL2A1, COL4A3, COL4A4, COL4A1, COL4A2, COL4A6, COL4A5, COL6A3, COL6A6, COL6A5, COL6A2, COL6A1, COL9A1, COL9A3, COL9A2, THBS4, THBS2, THBS3, COMP, FREM1, FREM2, DMP1, DSPP, FBN1, FGA, FGB, FGG, LAMB4, FN1, NPNT, LAMA2, LAMA1, TNXB, TNC, TNN, TNR, IBSP, ICAM1, ICAM2, ICAM3, LAMA3, LAMA5, LAMA4, LAMB1, LAMB2, LAMB3, LAMC1, LAMC2, RELN, SPP1, TGFB1, THBS1, C3, VCAM1, VTN, VWF, FRAS1, MADCAM1, CDH1, 118715360 [COL6A], 118731250 [C3]) activates the complex of ITGB1 group (ITGB1, ITGB2, ITGB3, ITGB4, ITGB5, ITGB6, ITGB7, ITGB8) + ITGA11 group (ITGA11, ITGA6, ITGA1, ITGA2, ITGA2B, ITGA3, ITGA4, ITGA5, ITGA7, ITGA9, ITGAD, ITGAE, ITGAL, ITGAV, ITGAX, ITGA10, ITGA8, 118731522 [ITGAM]).
  The complex of ITGB1 group + ITGA11 group activates FLNA/FLNB, TLN1/TLN2, VCL, PXN, ACTN4/ACTN1, FERMT2/FERMT1/FERMT3, the complex of PARVB group (PARVB, PARVG, PARVA, 118708792 [PARV]) + LIMS2/LIMS1 + ILK, PTK2 and SRC.
  PXN activates ACTG1/ACTB.
  VCL activates ACTG1/ACTB.
  TLN1/TLN2 activates ACTG1/ACTB.
  FLNA/FLNB activates ACTG1/ACTB.
  The complex of PARVB group + LIMS2/LIMS1 + ILK activates ACTG1/ACTB and ARHGEF6.
  ARHGEF6 activates RAC1/RAC2/RAC3 and CDC42.
  CDC42 indirectly activates ACTG1/ACTB.
  RAC1/RAC2/RAC3 indirectly activates ACTG1/ACTB.
  ACTN4/ACTN1 activates ACTG1/ACTB.
  SRC activates PIK3R1 group (PIK3R1, PIK3R2, PIK3CB, PIK3CA, PIK3CD, 118722550 [PIK3R1_2_3]).
  PIK3R1 group indirectly activates AKT2/AKT1/AKT3.
  AKT2/AKT1/AKT3 activates MTOR by phosphorylation.
  PTK2 activates PIK3R1 group.
  ILK inhibits GSK3B by phosphorylation.
  ILK activates AKT2/AKT1/AKT3 by phosphorylation.
  GSK3B inhibits CTNNB1 by phosphorylation.
  CTNNB1 indirectly activates CCND1/CCND2/CCND3.
  EGF group (EGF, VEGFD, VEGFC, HGF, IGF1, PDGFA, PDGFB, PGF, PDGFC, PDGFD, VEGFA, VEGFB) activates EGFR group (EGFR, ERBB2, FLT1, FLT4, IGF1R, KDR, MET, PDGFRA, PDGFRB, 118719986 [FLT1]).
  EGFR group binds NCK2.
  NCK2 binds LIMS2/LIMS1.

[Genes]
  PIK3CB (118715291): phosphatidylinositol 4,5-bisphosphate 3-kinase catalytic subunit beta isoform isoform X1 [K00922; EC 2.7.1.153]
  PIK3CA (118722506): phosphatidylinositol 4,5-bisphosphate 3-kinase catalytic subunit alpha isoform isoform X1 [K00922; EC 2.7.1.153]
  PIK3CD (118731984): phosphatidylinositol 4,5-bisphosphate 3-kinase catalytic subunit delta isoform isoform X1 [K00922; EC 2.7.1.153]
  CTNNB1 (118715524): catenin beta-1 isoform X1 [K02105]
  PIK3R1 (118703803): phosphatidylinositol 3-kinase regulatory subunit alpha isoform X1 [K02649]
  118722550: phosphatidylinositol 3-kinase regulatory subunit gamma [K02649]
  PIK3R2 (118725879): phosphatidylinositol 3-kinase regulatory subunit beta isoform X1 [K02649]
  GSK3B (118724168): glycogen synthase kinase-3 beta isoform X1 [K03083; EC 2.7.11.26]
  VWF (118728821): von Willebrand factor [K03900]
  FGA (118711017): fibrinogen alpha chain [K03903]
  FGB (118711016): fibrinogen beta chain [K03904]
  FGG (118711472): fibrinogen gamma chain [K03905]
  118731250: complement C3-like [K03990]
  C3 (118731258): complement C3 [K03990]
  EGF (118702736): pro-epidermal growth factor [K04357]
  PDGFA (118715966): platelet-derived growth factor subunit A isoform X1 [K04359]
  EGFR (118727800): epidermal growth factor receptor [K04361; EC 2.7.10.1]
  PDGFRA (118706667): platelet-derived growth factor receptor alpha isoform X1 [K04363; EC 2.7.10.1]
  RAC1 (118710908): ras-related C3 botulinum toxin substrate 1 isoform X1 [K04392]
  CDC42 (118722445): cell division control protein 42 homolog isoform X1 [K04393]
  FLNA (118706399): filamin-A isoform X1 [K04437]
  AKT2 (118702383): RAC-beta serine/threonine-protein kinase [K04456; EC 2.7.11.1]
  AKT1 (118714856): RAC-alpha serine/threonine-protein kinase isoform X1 [K04456; EC 2.7.11.1]
  AKT3 (118727672): RAC-gamma serine/threonine-protein kinase isoform X1 [K04456; EC 2.7.11.1]
  CCND1 (118712764): G1/S-specific cyclin-D1 isoform X1 [K04503]
  THBS4 (118703435): thrombospondin-4 [K04659]
  THBS2 (118712101): thrombospondin-2 [K04659]
  THBS3 (118721623): thrombospondin-3 isoform X1 [K04659]
  COMP (118725822): cartilage oligomeric matrix protein [K04659]
  ERBB2 (118702172): receptor tyrosine-protein kinase erbB-2 isoform X1 [K05083; EC 2.7.10.1]
  IGF1R (118704316): insulin-like growth factor 1 receptor [K05087; EC 2.7.10.1]
  PDGFRB (118711223): platelet-derived growth factor receptor beta [K05089; EC 2.7.10.1]
  118719986: vascular endothelial growth factor receptor kdr-like [K05096; EC 2.7.10.1]
  FLT1 (118729025): vascular endothelial growth factor receptor 1 isoform X1 [K05096; EC 2.7.10.1]
  FLT4 (118725927): vascular endothelial growth factor receptor 3 isoform X1 [K05097; EC 2.7.10.1]
  KDR (118706596): vascular endothelial growth factor receptor 2 isoform X1 [K05098; EC 2.7.10.1]
  MET (118711705): hepatocyte growth factor receptor isoform X1 [K05099; EC 2.7.10.1]
  VEGFA (118706007): vascular endothelial growth factor A [K05448]
  VEGFD (118719787): vascular endothelial growth factor C/D [K05449]
  VEGFC (118730322): vascular endothelial growth factor C/D [K05449]
  PDGFC (118710923): platelet derived growth factor C/D [K05450]
  PDGFD (118712932): platelet derived growth factor C/D [K05450]
  IGF1 (118729152): insulin-like growth factor I isoform X1 [K05459]
  HGF (118714360): hepatocyte growth factor isoform X1 [K05460]
  LAMC1 (118721093): laminin, gamma 1 [K05635]
  LAMB1 (118714424): laminin, beta 1 [K05636]
  LAMA2 (118705213): laminin, alpha 1/2 [K05637]
  LAMA1 (118708087): laminin, alpha 1/2 [K05637]
  CDH1 (118720916): cadherin-1 isoform X1 [K05689]
  ACTG1 (118704529): actin, cytoplasmic 2 [K05692]
  ACTB (118710780): actin, cytoplasmic 1 [K05692]
  ACTN4 (118702394): alpha-actinin-4 isoform X1 [K05699]
  ACTN1 (118716253): alpha-actinin-1 isoform X1 [K05699]
  VCL (118719121): vinculin isoform X1 [K05700]
  SRC (118707487): proto-oncogene tyrosine-protein kinase Src isoform X1 [K05704; EC 2.7.10.2]
  FN1 (118709040): fibronectin 1 [K05717]
  ITGAL (118704833): integrin alpha-L [K05718]
  ITGB1 (118727948): integrin beta-1 isoform X1 [K05719]
  PTK2 (118718637): focal adhesion kinase 1 isoform X1 [K05725; EC 2.7.10.2]
  ARHGEF6 (118722083): Rho guanine nucleotide exchange factor 6 [K05729]
  PXN (118725402): paxillin [K05760]
  COL1A2 (118714285): collagen type I alpha [K06236]
  COL1A1 (118726392): collagen type I alpha [K06236]
  COL4A3 (118709234): collagen type IV alpha [K06237]
  COL4A4 (118709759): collagen type IV alpha [K06237]
  COL4A1 (118730881): collagen type IV alpha [K06237]
  COL4A2 (118730882): collagen type IV alpha [K06237]
  COL4A6 (118731836): collagen type IV alpha [K06237]
  COL4A5 (118731853): collagen type IV alpha [K06237]
  COL6A3 (118709319): collagen type VI alpha [K06238]
  COL6A6 (118715357): collagen type VI alpha [K06238]
  COL6A5 (118715358): collagen type VI alpha [K06238]
  118715360: collagen type VI alpha [K06238]
  COL6A2 (118723361): collagen type VI alpha [K06238]
  COL6A1 (118723643): collagen type VI alpha [K06238]
  LAMA3 (118707715): laminin, alpha 3/5 [K06240]
  LAMA5 (118708628): laminin, alpha 3/5 [K06240]
  LAMA4 (118705417): laminin, alpha 4 [K06241]
  LAMB2 (118715677): laminin, beta 2 [K06243]
  LAMB3 (118721330): laminin, beta 3 [K06244]
  LAMB4 (118714423): laminin, beta 4 [K06245]
  LAMC2 (118721246): laminin, gamma 2 [K06246]
  LAMC3 (118708878): laminin, gamma 3 [K06247]
  CHAD (118726497): chondroadherin [K06248]
  RELN (118714389): reelin [K06249; EC 3.4.21.-]
  SPP1 (118729415): secreted phosphoprotein 1 [K06250]
  VTN (118702530): vitronectin [K06251]
  TNXB (118705350): tenascin [K06252]
  TNC (118716090): tenascin [K06252]
  TNN (118721381): tenascin [K06252]
  TNR (118721545): tenascin [K06252]
  IBSP (118729494): integrin binding sialoprotein [K06253]
  TLN1 (118716319): talin [K06271]
  TLN2 (118720040): talin [K06271]
  ILK (118712967): integrin-linked protein kinase isoform X1 [K06272; EC 2.7.11.1]
  PARVB (118708769): beta-parvin [K06275]
  PARVG (118708770): gamma-parvin [K06275]
  118708792: beta-parvin-like [K06275]
  PARVA (118712594): alpha-parvin isoform X1 [K06275]
  118731522: integrin alpha-M-like [K06461]
  ITGAX (118731636): integrin alpha X [K06462]
  ITGB2 (118723220): integrin beta-2 isoform X1 [K06464]
  ITGA2B (118726634): integrin alpha 2B [K06476]
  ITGA1 (118703131): integrin alpha 1 [K06480]
  ITGA2 (118702990): integrin alpha-2 [K06481]
  ITGA3 (118726393): integrin alpha 3 [K06482]
  ITGA4 (118709475): integrin alpha 4 [K06483]
  ITGA5 (118729395): integrin alpha-5 isoform X1 [K06484]
  ITGA6 (118709357): integrin alpha 6 [K06485]
  ICAM3 (118731203): intercellular adhesion molecule 3 [K06486]
  ITGAV (118718755): integrin alpha-V [K06487]
  ICAM1 (118731218): intercellular adhesion molecule 1 [K06490]
  ITGB3 (118726386): integrin beta-3 isoform X1 [K06493]
  ICAM2 (118726375): intercellular adhesion molecule 2 [K06523]
  ITGAE (118726723): integrin alpha E [K06524]
  ITGB4 (118704629): integrin beta 4 [K06525]
  VCAM1 (118727448): vascular cell adhesion molecule 1 [K06527]
  ITGA7 (118729920): integrin alpha 7 [K06583]
  ITGA8 (118727367): integrin alpha 8 [K06584]
  ITGA9 (118715468): integrin alpha 9 [K06585]
  ITGA10 (118721605): integrin alpha 10 [K06586]
  ITGA11 (118718852): integrin alpha 11 [K06587]
  ITGB5 (118722815): integrin beta-5 isoform X1 [K06588]
  ITGB6 (118709675): integrin beta 6 [K06589]
  ITGB7 (118730162): integrin beta-7 isoform X1 [K06590]
  ITGB8 (118714210): integrin beta 8 [K06591]
  ITGAD (118731637): integrin alpha D [K06594]
  MADCAM1 (118711799): mucosal vascular addressin cell adhesion molecule 1 [K06779]
  NPNT (118703107): nephronectin [K06824]
  FBN1 (118721649): fibrillin 1 [K06825]
  MTOR (118732041): serine/threonine-protein kinase mTOR isoform X1 [K07203; EC 2.7.11.1]
  RAC2 (118730331): ras-related C3 botulinum toxin substrate 2 [K07860]
  RAC3 (118704565): ras-related C3 botulinum toxin substrate 3 [K07861]
  COL9A1 (118705803): collagen type IX alpha [K08131]
  COL9A3 (118708642): collagen type IX alpha [K08131]
  COL9A2 (118724032): collagen type IX alpha [K08131]
  CCND2 (118728810): G1/S-specific cyclin-D2 [K10151]
  CCND3 (118705228): G1/S-specific cyclin-D3 isoform X1 [K10152]
  TGFB1 (118702316): transforming growth factor beta-1 proprotein isoform X1 [K13375]
  THBS1 (118723784): thrombospondin-1 isoform X1 [K16857]
  VEGFB (118707274): vascular endothelial growth factor B [K16858]
  PGF (118715262): placenta growth factor [K16859]
  FERMT1 (118708291): kindlin 1 [K17082]
  FERMT2 (118718068): kindlin 2 [K17083]
  FERMT3 (118707213): kindlin 3 [K17084]
  PDGFB (118730335): platelet-derived growth factor subunit B isoform X1 [K17386]
  COL2A1 (118729442): collagen type II alpha [K19719]
  NCK2 (118727963): NCK adaptor protein 2 [K19862]
  DMP1 (118728562): dentin matrix acidic phosphoprotein 1 [K23328]
  LIMS2 (118708842): LIM and senescent cell antigen-like-containing domain protein 1/2 [K23354]
  LIMS1 (118724577): LIM and senescent cell antigen-like-containing domain protein 1/2 [K23354]
  FRAS1 (118704828): extracelluar matrix protein FRAS1 [K23379]
  FREM1 (118716584): FRAS1-related extracelluar matrix protein 1/2 [K23380]
  FREM2 (118728446): FRAS1-related extracelluar matrix protein 1/2 [K23380]
  DSPP (118728126): dentin sialophosphoprotein [K23573]
  FLNB (118715079): filamin-B isoform X1 [K27392]
